Inorganic Ion Transport and Metabolism in Caloramator proteoclasticus DSM 10124
Subsystem of EMBL GEMs Caloramator proteoclasticus DSM 10124, a genome-scale metabolic model of Caloramator proteoclasticus DSM 10124. It holds 20 reactions and 7 genes.
The model file names no subsystems; reactions are grouped by the subsystem or pathway that their identifiers have in BiGG, VMH, KEGG or MetaCyc, so a group may be only a fragment of its pathway.

1. Chloride transport out via proton antiport (2:1) (periplasm)
   H+ [cytosol] + 2 Chloride [periplasm] => 2 Chloride [cytosol] + H+ [periplasm]

2. Magnesium (Mg+2) ABC transporter (ubtake, periplasm), EC 3.6.3.2
   ATP [cytosol] + H2O [cytosol] + Magnesium [periplasm] => ADP [cytosol] + H+ [cytosol] + Magnesium [cytosol] + Phosphate [cytosol]
   Genes: WP_027307633.1 or WP_073247770.1 or WP_073249728.1

3. Molybdate transport via ABC system (periplasm), EC 3.6.3.29
   ATP [cytosol] + H2O [cytosol] + Molybdate [periplasm] => ADP [cytosol] + H+ [cytosol] + Molybdate [cytosol] + Phosphate [cytosol]

4. Nitrious oxide transport (diffusion)
   Nitrous oxide [periplasm] <=> Nitrous oxide [cytosol]
   Genes: none (spontaneous)

5. Ammonia reversible transport (periplasm)
   Ammonium [periplasm] <=> Ammonium [cytosol]
   Genes: none (spontaneous)

6. Nickle (Ni+2) transport out via proton antiport (periplasm)
   Nickel [cytosol] + H+ [periplasm] => H+ [cytosol] + Nickel [periplasm]
   Genes: WP_073249658.1

7. Nitrite transport in via proton symport, reversible (periplasm)
   H+ [periplasm] + Nitrite [periplasm] <=> H+ [cytosol] + Nitrite [cytosol]

8. Sulfate transport in via proton symport (periplasm to cytoplasm)
   H+ [periplasm] + Sulfate [periplasm] => H+ [cytosol] + Sulfate [cytosol]

9. Cadmium (Cd+2) transport out via proton antiport (periplasm)
   Cadmium [cytosol] + H+ [periplasm] => H+ [cytosol] + Cadmium [periplasm]
   Genes: WP_073249658.1

10. Cadmium (+2) transport in via permease (no H+)
   Cadmium [periplasm] => Cadmium [cytosol]
   Genes: WP_035165728.1 or WP_073247989.1

11. Cobalt (Co+2) transport out via proton antiport (periplasm)
   Co2+ [cytosol] + H+ [periplasm] => H+ [cytosol] + Co2+ [periplasm]
   Genes: WP_073249658.1

12. Cobalt transport in via permease (no H+)
   Co2+ [periplasm] => Co2+ [cytosol]
   Genes: WP_035165728.1 or WP_073247989.1

13. Copper (Cu+2) ABC transporter (periplasm), EC 3.6.3.4
   ATP [cytosol] + Cu2+ [cytosol] + H2O [cytosol] => ADP [cytosol] + H+ [cytosol] + Phosphate [cytosol] + Cu2+ [periplasm]
   Genes: WP_027309078.1

14. Copper transport in via permease (no H+)
   Cu2+ [periplasm] => Cu2+ [cytosol]
   Genes: WP_035165728.1 or WP_073247989.1

15. Iron (Fe+2) transport out via proton antiport (periplasm)
   Fe2+ [cytosol] + H+ [periplasm] => H+ [cytosol] + Fe2+ [periplasm]
   Genes: WP_073249658.1

16. Iron (+2) transport in via permease (no H+)
   Fe2+ [periplasm] => Fe2+ [cytosol]
   Genes: WP_035165728.1 or WP_073247989.1

17. Manganese (Mn+2) transport out via proton antiport (periplasm)
   Mn2+ [cytosol] + H+ [periplasm] => H+ [cytosol] + Mn2+ [periplasm]
   Genes: WP_073249658.1

18. Manganese transport in via permease (no H+)
   Mn2+ [periplasm] => Mn2+ [cytosol]
   Genes: WP_035165728.1 or WP_073247989.1

19. Zinc (Zn+2) transport out via proton antiport (periplasm)
   Zinc [cytosol] + H+ [periplasm] => H+ [cytosol] + Zinc [periplasm]
   Genes: WP_073249658.1

20. Zinc transport in via permease (no H+)
   Zinc [periplasm] => Zinc [cytosol]
   Genes: WP_035165728.1 or WP_073247989.1

Genes: WP_073249658.1, WP_035165728.1, WP_073247989.1, WP_027309078.1, WP_027307633.1, WP_073247770.1, WP_073249728.1